A KEGG organism pathway
Organism: Corynebacterium cystitidis (Prokaryotes > Bacteria > Actinomycetota > Corynebacterium)
Projected from a reference pathway through KEGG orthologs, so not all of it need apply to this organism.

## Genes
aroG_1 (SAMEA4530656_0715): 3-deoxy-D-arabinoheptulosonate-7-phosphate synthase [K01626; EC 2.5.1.54]
aroG_2 (SAMEA4530656_1506): phospho-2-dehydro-3-deoxyheptonate aldolase [K01626; EC 2.5.1.54]
trpE (SAMEA4530656_2633): anthranilate synthase component I [K01657; EC 4.1.3.27]
trpG (SAMEA4530656_2632): anthranilate synthase component II [K01658; EC 4.1.3.27]
SAMEA4530656_0501: acyl-CoA synthetase [K01897; EC 6.2.1.3]
fadD_2 (SAMEA4530656_2187): long-chain-fatty-acid--CoA ligase [K01897; EC 6.2.1.3]
fadD_3 (SAMEA4530656_2188): long-chain-fatty-acid--CoA ligase [K01897; EC 6.2.1.3]
secA2 (SAMEA4530656_1144): preprotein translocase subunit SecA [K03070; EC 7.4.2.8]
secA1 (SAMEA4530656_1766): preprotein translocase subunit SecA [K03070; EC 7.4.2.8]
secE (SAMEA4530656_2077): preprotein translocase subunit SecE [K03073]
secG (SAMEA4530656_1041): preprotein translocase subunit SecG [K03075]
secY (SAMEA4530656_2001): preprotein translocase subunit SecY [K03076]
ffh (SAMEA4530656_0806): signal recognition particle protein [K03106; EC 3.6.5.4]
ftsY (SAMEA4530656_0805): fused signal recognition particle receptor [K03110]
glxR (SAMEA4530656_2320): CRP/FNR family transcriptional regulator, cyclic AMP receptor protein [K10914]
ribD_2 (SAMEA4530656_1028): diaminohydroxyphosphoribosylaminopyrimidine deaminase/5-amino-6-(5-phosphoribosylamino)uracil reductase [K11752; EC 3.5.4.26, 1.1.1.193]
bprV (SAMEA4530656_0860): serine protease [K14645; EC 3.4.21.-]
surA (SAMEA4530656_2780): cell surface protein [K20276]
ybhF_3 (SAMEA4530656_2139): lantibiotic transport system ATP-binding protein [K20490]

Name of this pathway: Quorum sensing - Corynebacterium cystitidis
KEGG pathway ccys02024
Class: Cellular Processes > Cellular community - prokaryotes
